L-cysteine biosynthesis in Manacus vitellinus

Class: Amino-acid biosynthesis. Proteins placed by automatic annotation (unreviewed entries).

Sub-pathway: L-cysteine from L-homocysteine and L-serine
Step 1 of 2: cystathionine beta-synthase (EC 4.2.1.22). Genes: N305_07648 (A0A093PCM5)
  L-homocysteine + L-serine = L,L-cystathionine + H2O [RHEA:10112]
Step 2 of 2: cystathionine gamma-lyase (EC 4.4.1.1); homocysteine desulfhydrase (EC 4.4.1.2). Genes: N305_09470 (A0A093PSC4)
  L,L-cystathionine + H2O = 2-oxobutanoate + L-cysteine + NH4(+) [RHEA:14005]
  L-cysteine + H2O = hydrogen sulfide + pyruvate + NH4(+) + H(+) [RHEA:24931]
  L-homoserine = 2-oxobutanoate + NH4(+) [RHEA:24923]
  L-homocysteine + H2O = 2-oxobutanoate + hydrogen sulfide + NH4(+) + H(+) [RHEA:14501]
  L-selenocystathionine + H2O = L-selenocysteine + 2-oxobutanoate + NH4(+) [RHEA:31151]
